Organism: Solanum tuberosum
Source: MapMan bin assignment (Mercator4 v7, UniTato)

NAC heterodimer (5):
Soltu.DM.09G002650 Soltu.DM.07G004530 Soltu.DM.03G021410 Soltu.DM.10G026340 Soltu.DM.10G030140

Molecular *(Jjj1) (2):
Soltu.DM.03G029290, Soltu.DM.03G029280

Molecular *(ZRF1) (1):
Soltu.DM.01G035880

MapMan bin: Protein homeostasis > protein quality control > ribosome-associated chaperone activities
Identifier: 19.1.2
Parent bin: Protein homeostasis > protein quality control
Child terms with annotated genes: Protein homeostasis > protein quality control > ribosome-associated chaperone activities > NAC chaperone heterodimer (5); Protein homeostasis > protein quality control > ribosome-associated chaperone activities > molecular co-chaperone *(Jjj1) (2); Protein homeostasis > protein quality control > ribosome-associated chaperone activities > molecular co-chaperone *(ZRF1) (1)
